EMBL GEMs Collinsella phocaeensis Marseille P3245: Purine and Pyrimidine Biosynthesis
Organism: Collinsella phocaeensis Marseille P3245
24 reactions and 21 genes.
The model file names no subsystems; reactions are grouped by the subsystem or pathway that their identifiers have in BiGG, VMH, KEGG or MetaCyc, so a group may be only a fragment of its pathway.

reaction | equation | compartment | EC | gene rule | PMID
Adenylosuccinate synthase | L-Aspartate + GTP + IMP → N6-(1,2-Dicarboxyethyl)-AMP + GDP + 2 H+ + Phosphate | cytosol | 6.3.4.4 | WP_072414813.1 | -
Adenylsuccinate lyase | N6-(1,2-Dicarboxyethyl)-AMP ⇌ AMP + Fumarate | cytosol | 4.3.2.2 | WP_072414797.1 | -
Adenylosuccinate lyase | (S)-2-[5-Amino-1-(5-phospho-D-ribosyl)imidazole-4-carboxamido]succinate ⇌ 5-Amino-1-(5-Phospho-D-ribosyl)imidazole-4-carboxamide + Fumarate | cytosol | 4.3.2.2 | WP_072414797.1 | -
Phosphoribosylaminoimidazolecarboxamide formyltransferase | 10-Formyltetrahydrofolate + 5-Amino-1-(5-Phospho-D-ribosyl)imidazole-4-carboxamide ⇌ 5-Formamido-1-(5-phospho-D-ribosyl)imidazole-4-carboxamide + 5,6,7,8-Tetrahydrofolate | cytosol | 2.1.2.3 | WP_072414641.1 | -
IMP cyclohydrolase | H2O + IMP ⇌ 5-Formamido-1-(5-phospho-D-ribosyl)imidazole-4-carboxamide | cytosol | 3.5.4.10 | WP_072414641.1 | -
Phosphoribosylglycinamide formyltransferase | 10-Formyltetrahydrofolate + N1-(5-Phospho-D-ribosyl)glycinamide ⇌ N2-Formyl-N1-(5-phospho-D-ribosyl)glycinamide + H+ + 5,6,7,8-Tetrahydrofolate | cytosol | 2.1.2.2 | WP_083581463.1 | -
Phosphoribosylformylglycinamidine synthase | ATP + N2-Formyl-N1-(5-phospho-D-ribosyl)glycinamide + L-Glutamine + H2O → ADP + 2-(Formamido)-N1-(5-phospho-D-ribosyl)acetamidine + L-Glutamate + H+ + Phosphate | cytosol | 6.3.5.3 | WP_072414411.1 | -
Phosphoribosylaminoimidazole synthase | ATP + 2-(Formamido)-N1-(5-phospho-D-ribosyl)acetamidine → ADP + 5-amino-1-(5-phospho-D-ribosyl)imidazole + 2 H+ + Phosphate | cytosol | 6.3.3.1 | WP_072414759.1 | -
Phosphoribosylaminoimidazole carboxylase | 5-amino-1-(5-phospho-D-ribosyl)imidazole + ATP + Bicarbonate → 5-phosphoribosyl-5-carboxyaminoimidazole + ADP + H+ + Phosphate | cytosol | 6.3.4.18 | WP_072414725.1 | -
Phosphoribosylaminoimidazole carboxylase (mutase rxn) | 5-amino-1-(5-phospho-D-ribosyl)imidazole-4-carboxylate ⇌ 5-phosphoribosyl-5-carboxyaminoimidazole | cytosol | 5.4.99.18 | WP_072414725.1 | -
Aspartate carbamoyltransferase | L-Aspartate + Carbamoyl phosphate → N-Carbamoyl-L-aspartate + H+ + Phosphate | cytosol | 2.1.3.2 | WP_072415574.1 | -
Dihydroorotase | (S)-Dihydroorotate + H2O ⇌ N-Carbamoyl-L-aspartate + H+ | cytosol | 3.5.2.3 | WP_072415573.1 | -
CTP synthase (glutamine) | ATP + L-Glutamine + H2O + UTP → ADP + CTP + L-Glutamate + 2 H+ + Phosphate | cytosol | 6.3.4.2 | WP_072414396.1 | -
Dihydroorotic acid (menaquinone-8) | (S)-Dihydroorotate + Menaquinone 8 → Menaquinol 8 + Orotate | cytosol | - | WP_072415572.1 and WP_083581706.1 | -
Orotate phosphoribosyltransferase | Orotidine 5'-phosphate + Diphosphate ⇌ Orotate + 5-Phospho-alpha-D-ribose 1-diphosphate | cytosol | 2.4.2.10 | WP_072414901.1 | -
Glutamine phosphoribosyldiphosphate amidotransferase | L-Glutamine + H2O + 5-Phospho-alpha-D-ribose 1-diphosphate → L-Glutamate + Diphosphate + 5-Phospho-beta-D-ribosylamine | cytosol | 2.4.2.14 | WP_072414760.1 | -
Phosphoribosylglycinamide synthase | ATP + Glycine + 5-Phospho-beta-D-ribosylamine ⇌ ADP + N1-(5-Phospho-D-ribosyl)glycinamide + H+ + Phosphate | cytosol | 6.3.4.13 | WP_072414815.1 | -
Dihydoorotic acid dehydrogenase  irreversible | (S)-Dihydroorotate + O2 → Hydrogen peroxide + Orotate | cytosol | 1.3.99.11 | WP_072415572.1 and WP_083581706.1 | -
IMP dehydrogenase | H2O + IMP + NAD+ → H+ + NADH + Xanthosine 5'-phosphate | cytosol | 1.1.1.205 | WP_072415641.1 | -
GMP synthase | ATP + Ammonium + Xanthosine 5'-phosphate → AMP + GMP + 2 H+ + Diphosphate | cytosol | 6.3.5.2 | WP_072415107.1 | -
Guanylate kinase  GMPdATP | DATP + GMP ⇌ DADP + GDP | cytosol | 2.7.4.8 | WP_072415569.1 | -
GMP synthase | ATP + L-Glutamine + H2O + Xanthosine 5'-phosphate → AMP + L-Glutamate + GMP + 2 H+ + Diphosphate | cytosol | 6.3.5.2 | WP_072415107.1 | -
Orotidine-5'-phosphate decarboxylase | H+ + Orotidine 5'-phosphate → CO2 + UMP | cytosol | 4.1.1.23 | WP_072415571.1 | -
Phosphoribosylaminoimidazolesuccinocarboxamide synthase | 5-amino-1-(5-phospho-D-ribosyl)imidazole-4-carboxylate + L-Aspartate + ATP → (S)-2-[5-Amino-1-(5-phospho-D-ribosyl)imidazole-4-carboxamido]succinate + ADP + H+ + Phosphate | cytosol | 6.3.2.6 | WP_072414803.1 or WP_072415173.1 | -